Organism: Nadsonia fulvescens var. elongata DSM 6958. Proteins placed by automatic annotation (unreviewed entries).

Other members. Genes: NADFUDRAFT_83073 (A0A1E3PJ31)

Pathway: iron-sulfur cluster biosynthesis (cofactor biosynthesis) in Nadsonia fulvescens var. elongata DSM 6958.
